Organism: Anaerococcus lactolyticus ATCC 51172. Proteins placed by automatic annotation (unreviewed entries).

Sub-pathway: (S)-malate from fumarate
Step 1 of 1: fumarate hydratase (EC 4.2.1.2). Genes: fumC (HMPREF0072_1409, C2BGD9)
  (S)-malate = fumarate + H2O [RHEA:12460]

Not placed at a step:
Other members. Genes: gltA (HMPREF0072_1436, C2BGG6), aco2 (HMPREF0072_1438, C2BGG8)

Pathway: tricarboxylic acid cycle (carbohydrate metabolism) in Anaerococcus lactolyticus ATCC 51172.
